MapMan bin: RNA biosynthesis > transcriptional regulation > MYB  transcription factor superfamily > transcription factor (MYB)
Species: Beta vulgaris
Database: MapMan bin assignment (PLAZA 5.0)
Identifier: 15.5.2.1
Parent bin: RNA biosynthesis > transcriptional regulation > MYB  transcription factor superfamily

Genes assigned to this bin (66):
EL10Ac1g00104, EL10Ac1g00142, EL10Ac1g00237, EL10Ac1g00539, EL10Ac1g01438, EL10Ac1g02338, EL10Ac2g02660, EL10Ac2g02906, EL10Ac2g03003, EL10Ac2g03953, EL10Ac2g04070, EL10Ac2g04153, EL10Ac2g04325, EL10Ac2g04446, EL10Ac2g04760, EL10Ac2g04858, EL10Ac3g05007, EL10Ac3g05058, EL10Ac3g05647, EL10Ac3g05652, EL10Ac3g05653, EL10Ac3g06295, EL10Ac3g06708, EL10Ac4g07500, EL10Ac4g07789,
EL10Ac4g08983, EL10Ac4g09579, EL10Ac4g10053, EL10Ac4g10258, EL10Ac4g10274, EL10Ac4g10378, EL10Ac5g10401, EL10Ac5g10671, EL10Ac5g10745, EL10Ac5g10890, EL10Ac5g11011, EL10Ac5g11590, EL10Ac5g11673, EL10Ac5g11684, EL10Ac5g12061, EL10Ac5g12070, EL10Ac5g12358, EL10Ac5g12752, EL10Ac5g12985, EL10Ac6g13174, EL10Ac6g13225, EL10Ac6g14369, EL10Ac6g15116, EL10Ac6g15577, EL10Ac6g15689,
EL10Ac7g15962, EL10Ac7g16363, EL10Ac7g16365, EL10Ac7g16641, EL10Ac7g16668, EL10Ac8g18270, EL10Ac8g18337, EL10Ac8g19112, EL10Ac8g20545, EL10Ac8g20546, EL10Ac9g21394, EL10Ac9g22277, EL10As12g23998, EL10As1g23101, EL10As5g23501, EL10As5g23599
